D-Amino acid metabolism - Flavobacterium commune
KEGG pathway fcm00470
Organism: Flavobacterium commune (Prokaryotes > Bacteria > Bacteroidota > Flavobacterium)
Genes are placed on KEGG's reference pathway by orthology. The organism may not use every step.
Class: Metabolism > Metabolism of other amino acids

Reactions:
* L-Alanine <=> D-Alanine (R00401, EC 5.1.1.1). Catalysed by Alr-MurF fusion protein: BIW12_04915.
* D-Glutamate => UDP-N-acetylmuramoyl-L-alanyl-D-glutamate. ATP + UDP-N-acetylmuramoyl-L-alanine + D-Glutamate <=> ADP + Orthophosphate + UDP-N-acetylmuramoyl-L-alanyl-D-glutamate (R02783, EC 6.3.2.9). Catalysed by UDP-N-acetylmuramoylalanine--D-glutamate ligase: BIW12_09695.
* N-Acetyl-D-glutamate <=> N-Acetyl-L-glutamate (R13097, EC 5.1.1.25). Catalysed by L-Ala-D/L-Glu epimerase / N-acetyl-D-glutamate racemase: BIW12_02075.
* L-Glutamate <=> D-Glutamate (R00260, EC 5.1.1.3). Catalysed by glutamate racemase: BIW12_08875.
* LL-2,6-Diaminoheptanedioate <=> meso-2,6-Diaminoheptanedioate (R02735, EC 5.1.1.7). Catalysed by diaminopimelate epimerase: BIW12_11060.
* meso-2,6-Diaminoheptanedioate => L-Lysine. meso-2,6-Diaminoheptanedioate <=> L-Lysine + CO2 (R00451, EC 4.1.1.20). Catalysed by diaminopimelate decarboxylase: BIW12_02115.

Other genes on the map:
* BIW12_12415: D-alanine--D-alanine ligase
